Lipopolysaccharide biosynthesis in Zeaxanthinibacter enoshimensis

Class: Bacterial outer membrane biogenesis. Proteins placed by automatic annotation (unreviewed entries).

Member: 3-deoxy-8-phosphooctulonate synthase (EC 2.5.1.55). Genes: CLV82_2541 (A0A4R6TIJ8)
  D-arabinose 5-phosphate + phosphoenolpyruvate + H2O = 3-deoxy-alpha-D-manno-2-octulosonate-8-phosphate + phosphate [RHEA:14053]
